CDP-diacylglycerol biosynthesis in Xanthomonas campestris pv. campestris str. B100

Class: Phospholipid metabolism. Proteins placed by automatic annotation (unreviewed entries).

Sub-pathway: CDP-diacylglycerol from sn-glycerol 3-phosphate
Step 1 of 3: glycerol-3-phosphate 1-O-acyltransferase (EC 2.3.1.15). Genes: plsB (XCCB100_4340, B0RZ24)
  sn-glycerol 3-phosphate + an acyl-CoA = a 1-acyl-sn-glycero-3-phosphate + CoA [RHEA:15325]
Step 2 of 3: 1-acylglycerol-3-phosphate O-acyltransferase (EC 2.3.1.51). Genes: plsC4 (XCCB100_4203, A0A0R4J825)
  a 1-acyl-sn-glycero-3-phosphate + an acyl-CoA = a 1,2-diacyl-sn-glycero-3-phosphate + CoA [RHEA:19709]
Step 3 of 3: phosphatidate cytidylyltransferase (EC 2.7.7.41). Genes: cdsA2 (XCCB100_2928, A0A0R4J8B8)
  a 1,2-diacyl-sn-glycero-3-phosphate + CTP + H(+) = a CDP-1,2-diacyl-sn-glycerol + diphosphate [RHEA:16229]
